Organism: Nostoc commune NIES-4072. Proteins placed by automatic annotation (unreviewed entries).

Sub-pathway: N(2)-acetyl-L-ornithine from L-glutamate
Step 1 of 4: amino-acid N-acetyltransferase (EC 2.3.1.1); glutamate N-acetyltransferase (EC 2.3.1.35). Genes: argJ (NIES4072_18860, A0A2R5FHR7), argJ (NIES4072_32240, A0A2R5FLA0)
  L-glutamate + acetyl-CoA = N-acetyl-L-glutamate + CoA + H(+) [RHEA:24292]
  N(2)-acetyl-L-ornithine + L-glutamate = N-acetyl-L-glutamate + L-ornithine [RHEA:15349]
Step 2 of 4: acetylglutamate kinase (EC 2.7.2.8). Genes: argB (NIES4072_09160, A0A2R5FFG1)
  N-acetyl-L-glutamate + ATP = N-acetyl-L-glutamyl 5-phosphate + ADP [RHEA:14629]
Step 3 of 4: N-acetyl-gamma-glutamyl-phosphate reductase (EC 1.2.1.38). Genes: argC (NIES4072_28540, A0A2R5FK88), argC (NIES4072_54920, A0A2R5FZZ5)
  N-acetyl-L-glutamate 5-semialdehyde + phosphate + NADP(+) = N-acetyl-L-glutamyl 5-phosphate + NADPH + H(+) [RHEA:21588]
Step 4 of 4: acetylornithine transaminase (EC 2.6.1.11). Genes: argD (NIES4072_00520, A0A2R5FDL4)
  N(2)-acetyl-L-ornithine + 2-oxoglutarate = N-acetyl-L-glutamate 5-semialdehyde + L-glutamate [RHEA:18049]

Sub-pathway: carbamoyl phosphate from bicarbonate
Step 1 of 1: carbamoyl-phosphate synthase (glutamine-hydrolyzing) (EC 6.3.5.5). Genes: carA (NIES4072_21080, A0A2R5FQC9)
  hydrogencarbonate + L-glutamine + 2 ATP + H2O = carbamoyl phosphate + L-glutamate + 2 ADP + phosphate + 2 H(+) [RHEA:18633]
  L-glutamine + H2O = L-glutamate + NH4(+) [RHEA:15889]
Step 1 of 1: carbamoyl-phosphate synthase (glutamine-hydrolyzing) (EC 6.3.5.5); carbamoyl-phosphate synthase (ammonia) (EC 6.3.4.16). Genes: carB (NIES4072_38650, A0A2R5FN57)
  hydrogencarbonate + L-glutamine + 2 ATP + H2O = carbamoyl phosphate + L-glutamate + 2 ADP + phosphate + 2 H(+) [RHEA:18633]
  hydrogencarbonate + NH4(+) + 2 ATP = carbamoyl phosphate + 2 ADP + phosphate + 2 H(+) [RHEA:18029]

Sub-pathway: L-arginine from L-ornithine and carbamoyl phosphate
Step 2 of 3: argininosuccinate synthase (EC 6.3.4.5). Genes: argG (NIES4072_40410, A0A2R5FXH4)
  L-citrulline + L-aspartate + ATP = 2-(N(omega)-L-arginino)succinate + AMP + diphosphate + H(+) [RHEA:10932]
Step 3 of 3: argininosuccinate lyase (EC 4.3.2.1). Genes: argH (NIES4072_39060, A0A2R5FWL7)
  2-(N(omega)-L-arginino)succinate = fumarate + L-arginine [RHEA:24020]

Pathway: L-arginine biosynthesis (amino-acid biosynthesis) in Nostoc commune NIES-4072.
